One subsystem of ecModel_batch_curated (Yeast-Species-GEMs, ec_Dekkera_bruxellensis_GEM), a genome-scale metabolic model of Brettanomyces bruxellensis: 16 reactions and 9 genes.

reaction | equation | compartment | EC | gene rule | PMID
alcohol dehydrogenase (glycerol, NADP) | D-glyceraldehyde + H+ + NADPH -> glycerol + NADP(+) | cytoplasm | 1.1.1.-, 1.1.1.21 | A0A3F2XX01_DEKBR or A0A3F2Y4U5_DEKBR or A0A3F2XX10_DEKBR | -
aldehyde dehydrogenase (2-methylbutanol, NADP) | 2-methylbutanal + H+ + NADPH -> 2-methylbutanol + NADP(+) | cytoplasm | 1.1.1.-, 1.1.1.2 | A0A3F2Y6Q3_DEKBR or A0A3F2Y4U5_DEKBR or A0A3F2Y2F0_DEKBR | -
aldehyde dehydrogenase (2-phenylethanol, NADP) | H+ + NADPH + phenylacetaldehyde -> 2-phenylethanol + NADP(+) | cytoplasm | 1.1.1.2 | A0A3F2Y6Q3_DEKBR or A0A3F2Y2F0_DEKBR | -
aldehyde dehydrogenase (isoamyl alcohol, NADP) | 3-methylbutanal + H+ + NADPH -> isoamylol + NADP(+) | cytoplasm | 1.1.1.2 | A0A3F2Y6Q3_DEKBR or A0A3F2Y2F0_DEKBR | -
aldehyde dehydrogenase (isobutyl alcohol, NADP) | H+ + isobutyraldehyde + NADPH -> isobutanol + NADP(+) | cytoplasm | 1.1.1.2 | A0A3F2Y6Q3_DEKBR or A0A3F2Y2F0_DEKBR | -
arabinose reductase | H+ + L-arabinose + NADPH -> L-arabinitol + NADP(+) | cytoplasm | 1.1.1.-, 1.1.1.21 | A0A3F2XX01_DEKBR or A0A3F2XX10_DEKBR | -
D-sorbitol dehydrogenase (D-fructose producing) | D-glucitol + NAD -> D-fructose + H+ + NADH | cytoplasm | 1.1.1.14 | A0A3F2Y0I6_DEKBR or A0A3F2Y0I6_DEKBR | -
L-lactaldehyde:NADP+ 1-oxidoreductase | H+ + methylglyoxal + NADPH -> (S)-lactaldehyde + NADP(+) | cytoplasm | 1.1.1.-, 1.1.1.21, 1.1.1.265, 1.1.1.283 | A0A3F2XX01_DEKBR or A0A3F2XX10_DEKBR | -
L-sorbitol dehydrogenase (L-sorbose-producing) | L-glucitol + NAD -> H+ + L-sorbose + NADH | cytoplasm | 1.1.1.14 | A0A3F2Y0I6_DEKBR or A0A3F2Y0I6_DEKBR | -
xylose reductase | D-xylose + H+ + NADPH -> NADP(+) + xylitol | cytoplasm | 1.1.1.-, 1.1.1.21 | A0A3F2XX01_DEKBR or A0A3F2XX10_DEKBR | -
xylitol dehydrogenase (D-xyulose-forming) | NAD + xylitol -> D-xylulose + H+ + NADH | cytoplasm | 1.1.1.9 | A0A3F2Y0I6_DEKBR or A0A3F2Y0I6_DEKBR | -
xylulokinase | ATP + D-xylulose -> ADP + D-xylulose 5-phosphate + H+ | cytoplasm | 2.7.1.17 | A0A3F2XY25_DEKBR or A0A3F2XY25_DEKBR | -
ribulose 5-phosphate 3-epimerase (reversible) (No1) | D-xylulose 5-phosphate + 2.1368e-07 prot_A0A3F2XYT3 -> D-ribulose 5-phosphate | cytoplasm | - | A0A3F2XYT3_DEKBR | -
ribulose 5-phosphate 3-epimerase (No1) | D-ribulose 5-phosphate + 3.9124e-08 prot_A0A3F2XYT3 -> D-xylulose 5-phosphate | cytoplasm | - | A0A3F2XYT3_DEKBR | -
UTP-glucose-1-phosphate uridylyltransferase (No1) | D-glucose 1-phosphate + H+ + UTP + 2.9728e-06 prot_A0A3F2Y293 -> diphosphate + UDP-D-glucose | cytoplasm | - | A0A3F2Y293_DEKBR | -
UTP-glucose-1-phosphate uridylyltransferase (reversible) (No1) | diphosphate + UDP-D-glucose + 4.3745e-05 prot_A0A3F2Y293 -> D-glucose 1-phosphate + H+ + UTP | cytoplasm | - | A0A3F2Y293_DEKBR | -

Genes: A0A3F2XX01_DEKBR, A0A3F2Y4U5_DEKBR, A0A3F2XX10_DEKBR, A0A3F2Y6Q3_DEKBR, A0A3F2Y2F0_DEKBR, A0A3F2Y0I6_DEKBR, A0A3F2XY25_DEKBR, A0A3F2XYT3_DEKBR, A0A3F2Y293_DEKBR

Subsystem: Pentose and glucuronate interconversions